Organism: Nesterenkonia xinjiangensis. Proteins placed by automatic annotation (unreviewed entries).

Sub-pathway: (S)-dihydroorotate from bicarbonate
Step 1 of 3: carbamoyl-phosphate synthase (glutamine-hydrolyzing) (EC 6.3.5.5); glutaminase (EC 3.5.1.2). Genes: carA (HNR09_002885, A0A7Z0KA70)
  hydrogencarbonate + L-glutamine + 2 ATP + H2O = carbamoyl phosphate + L-glutamate + 2 ADP + phosphate + 2 H(+) [RHEA:18633]
  L-glutamine + H2O = L-glutamate + NH4(+) [RHEA:15889]
Step 1 of 3: carbamoyl-phosphate synthase (glutamine-hydrolyzing) (EC 6.3.5.5); carbamoyl-phosphate synthase (ammonia) (EC 6.3.4.16). Genes: carB (HNR09_002886, A0A7Z0KBN9)
  hydrogencarbonate + L-glutamine + 2 ATP + H2O = carbamoyl phosphate + L-glutamate + 2 ADP + phosphate + 2 H(+) [RHEA:18633]
  hydrogencarbonate + NH4(+) + 2 ATP = carbamoyl phosphate + 2 ADP + phosphate + 2 H(+) [RHEA:18029]
Step 2 of 3: aspartate carbamoyltransferase (EC 2.1.3.2). Genes: pyrB (HNR09_002882, A0A7Z0GQK0)
  carbamoyl phosphate + L-aspartate = N-carbamoyl-L-aspartate + phosphate + H(+) [RHEA:20013]
Step 3 of 3: dihydroorotase (EC 3.5.2.3). Genes: pyrC (HNR09_002883, A0A7Z0GNX5)
  (S)-dihydroorotate + H2O = N-carbamoyl-L-aspartate + H(+) [RHEA:24296]

Sub-pathway: orotate from (S)-dihydroorotate (quinone route)
Step 1 of 1: dihydroorotate dehydrogenase (quinone) (EC 1.3.5.2). Genes: pyrD (HNR09_002857, A0A7Z0KA44)
  (S)-dihydroorotate + a quinone = orotate + a quinol [RHEA:30187]

Sub-pathway: UMP from orotate
Step 1 of 2: orotate phosphoribosyltransferase (EC 2.4.2.10). Genes: pyrE (HNR09_001717, A0A7Z0K947)
  orotidine 5'-phosphate + diphosphate = orotate + 5-phospho-alpha-D-ribose 1-diphosphate [RHEA:10380]
Step 2 of 2: orotidine-5'-phosphate decarboxylase (EC 4.1.1.23). Genes: pyrF (HNR09_002887, A0A7Z0KA54)
  orotidine 5'-phosphate + H(+) = UMP + CO2 [RHEA:11596]

Pathway: UMP biosynthesis via de novo pathway (pyrimidine metabolism) in Nesterenkonia xinjiangensis.
